Target: Ctnna1
Organism: Mus musculus (translated from human by orthology)
Evidence: text mining, prediction, high-throughput screens or automatic expansion of pathway diagrams; not curated as such by hand
Identifier: P26231
Protein name: Catenin alpha-1

Text-mined or predicted regulation:
Egf (Pro-epidermal growth factor) acts on Ctnna1 [Sparser; PMID 19941816]
Prkacb (cAMP-dependent protein kinase catalytic subunit beta) acts on Ctnna1 [NetworKIN; PMID 17570479]
Ar (Androgen receptor) regulates transcription of Ctnna1 [HTRIdb, ReMap, DoRothEA confidence D; PMID 20610535]
Cebpa (CCAAT/enhancer-binding protein alpha) represses transcription of Ctnna1 [GEREDB, PAZAR, DoRothEA confidence D; PMID 20371743]
Egr1 (Early growth response protein 1) induces transcription of Ctnna1 [ExTRI, PAZAR, DoRothEA confidence D; PMID 19597464]
Rcor2 (REST corepressor 2) induces transcription of Ctnna1 [ExTRI; PMID 24240237]
Transcription factors without a cited paper, each regulates transcription of Ctnna1: Ahr, Hif1a, Kdm5b, Nfkb1, Rela [ARACNe-GTEx, ReMap, DoRothEA confidence C]; Arnt, Atf3, Atf7, Bach1, Bcl11a, Cebpb, Cebpg, Ebf1, Elf3, Erg, Esrra, Etv1, Fli1, Fosl1, Foxa2, Foxp1, Foxp2, Gabpa, Gata1, Gm28047, Grhl2, Gtf2b, Hoxb13, Ikzf1, Irf4, Klf1, Klf13, Klf4, Klf5, Klf9, Maf, Mafb, Maff, Mafk, Meis1, Mnt, Myod1, Nanog, Nfe2, Nfe2l2, Nfic, Nr2f2, Nr2f6, Nr3c1, Nr4a1, Nr5a2, Pax8, Pbx2, Pdx1, Pgr, Pou5f1, Prox1, Runx2, Runx3, Six2, Smad1, Smad3, Snai2, Sox10, Sox13, Sox6, Spi1, Tcf3, Tead4, Terf1, Tfap4, Thap11, Tp53, Yy1, Zbtb33, Zeb2, Zfp384, Znf143, Znf24, Znf318 [ReMap, DoRothEA confidence D]; Creb1 [HOCOMOCO, JASPAR, ReMap, DoRothEA confidence C]; Ctcf, Ets1, Fos, Foxa1, Gata2, Gata3, Hnf4a, Mitf, Runx1, Tfap2c, Znf263 [PAZAR, ReMap, DoRothEA confidence B]; E2f1, Esr1, Sox2 [PAZAR, DoRothEA confidence D]; E2f6, Hdac2, Junb [ENCODE-distal]; Ep300 [ENCODE-distal, ENCODE-proximal]; Fosl2, Jun [HOCOMOCO, ReMap, DoRothEA confidence C]; Jund [ENCODE-distal, ENCODE-proximal, HOCOMOCO, ReMap, DoRothEA confidence C]; Max, Myc, Tal1, Usf1 [ENCODE-distal, ReMap, DoRothEA confidence D]; Stat1 [ARACNe-GTEx, PAZAR, DoRothEA confidence D]; Tcf12 [JASPAR, ReMap, DoRothEA confidence C]
Phosphorylation at Ser641 by Egf [Sparser; PMID 19941816]
Phosphorylation at Ser655 by Prkacb [KEA; PMID 17570479]